Heme synthesis in Pseudoflavonifractor capillosus ERR1022447
Subsystem of AGORA2 Pseudoflavonifractor capillosus ERR1022447, a genome-scale metabolic model of Pseudoflavonifractor capillosus ERR1022447, version 2.01. It holds 5 reactions and 5 genes.
Reactions are grouped by the subsystem they have in other AGORA2 strains.

- Coproporphyrinogen III + 2 H+ + O2 → 2 CO2 + 2 H2O + Protoporphyrinogen IX in the cytoplasm. Coproporphyrinogen Oxidase (O2 Required) (EC 1.3.3.3), encoded by ERR1022447.contigs.RAST.CDS.1381.
- L-Glutamate 1-semialdehyde ⇌ 5-Amino-4-oxopentanoate in the cytoplasm. glutamate-1-semialdehyde aminotransferase (EC 5.4.3.8), encoded by ERR1022447.contigs.RAST.CDS.2141.
- 2 5-Amino-4-oxopentanoate → 2 H2O + H+ + Porphobilinogen in the cytoplasm. Porphobilinogen Synthase (EC 4.2.1.24), encoded by ERR1022447.contigs.RAST.CDS.2140.
- H2O + 4 Porphobilinogen → Hydroxymethylbilane + 4 Ammonium in the cytoplasm. Hydroxymethylbilane Synthase (EC 2.5.1.61, 4.3.1.8), encoded by ERR1022447.contigs.RAST.CDS.2138.
- Hydroxymethylbilane → H2O + Uroporphyrinogen III in the cytoplasm. Uroporphyrinogen-Iii Synthase (EC 4.2.1.75), encoded by ERR1022447.contigs.RAST.CDS.2139.